Reactions with no subsystem in Leptolinea tardivitalis YMTK 2
Subsystem of EMBL GEMs Leptolinea tardivitalis YMTK 2, a genome-scale metabolic model of Leptolinea tardivitalis YMTK 2. It holds 15 reactions and 12 genes.

- Nicotinamide adenine dinucleotide + 1-Propanol <-> H+ + Nicotinamide adenine dinucleotide - reduced + Propanal in the cytosol. Alcohol dehydrogenase (propanol) (EC 1.1.1.202), encoded by WP_062422784.1.
- Arsenate + Reduced thioredoxin -> Arsenite + H2O + Oxidized thioredoxin in the cytosol. Arsenate reductase (thioredoxin) (EC 1.20.4.4), encoded by WP_062422275.1.
- 4-Carboxymuconolactone -> CO2 + H+ + 5-Oxo-4,5-dihydrofuran-2-acetate in the cytosol. 4 carboxymuconolactone decarboxylase (EC 4.1.1.44), encoded by WP_062420537.1.
- L-Glutamate + Mercaptopyruvate -> 2-Oxoglutarate + L-Cysteine in the cytosol. Cysteine transaminase irreversible (EC 2.6.1.3), encoded by WP_062420685.1.
- 2 Reduced glutathione + S-Sulfo-L-cysteine <-> L-Cysteine + Oxidized glutathione + H+ + Sulfite in the cytosol. SCYSSL, no gene assigned.
- 0.000215957 10-Formyltetrahydrofolate + 0.497466 L-Alanine + 0.000215957 S-Adenosyl-L-methionine + 0.286451 L-Arginine + 0.233442 L-Asparagine + 0.233442 L-Aspartate + 52.4155 ATP + 0.00504062 Calcium + 0.00504062 Chloride + 0.000557809 Coenzyme A + 9.68419e-05 Co2+ + 0.129292 CTP + 0.000686609 Cu2+ + 0.0886878 L-Cysteine + 0.0253397 DATP + 0.0261638 DCTP + 0.0261638 DGTP + 0.0253397 DTTP + 0.000215957 Flavin adenine dinucleotide oxidized + 0.00650293 Fe2+ + 0.00756142 Fe3+ + 0.254849 L-Glutamine + 0.254849 L-Glutamate + 0.59329 Glycine + 0.208303 GTP + 47.0666 H2O + 0.0917461 L-Histidine + 0.281354 L-Isoleucine + 0.189029 Potassium + 0.436303 L-Leucine + 0.332324 L-Lysine + 0.148832 L-Methionine + 0.00840103 Magnesium + 0.000215957 5,10-Methylenetetrahydrofolate + 0.000669178 Mn2+ + 9.68419e-05 Menaquinol 8 + 0.00177318 Nicotinamide adenine dinucleotide + 0.000432883 Nicotinamide adenine dinucleotide phosphate + 0.179414 L-Phenylalanine + 0.214074 L-Proline + 0.000215957 Pyridoxal 5'-phosphate + 0.000215957 Riboflavin + 0.208977 L-Serine + 0.004201 Sulfate + 0.000215957 5,6,7,8-Tetrahydrofolate + 0.000215957 Thiamine diphosphate + 0.245675 L-Threonine + 0.0550478 L-Tryptophan + 0.133541 L-Tyrosine + 0.0968419 Undecaprenyl-diphospho-N-acetylmuramoyl-(N-acetylglucosamine)-L-ala-D-glu-meso-2,6-diaminopimeloyl-D-ala-D-ala + 0.139553 UTP + 0.409798 L-Valine + 0.000330231 Zinc -> 52.2462 ADP + 52.2462 H+ + 52.242 Phosphate + 0.749462 Diphosphate in the cytosol. Biomass reaction, no gene assigned.
- Acetoacetyl-CoA + Acetyl-CoA + H2O -> Coenzyme A + H+ + Hydroxymethylglutaryl CoA in the cytosol. Hydroxymethylglutaryl CoA synthase (ir) (EC 2.3.3.10), encoded by WP_062421774.1.
- 2 H+ + 2 Nicotinamide adenine dinucleotide phosphate - reduced + Hydroxymethylglutaryl CoA -> Coenzyme A + 2 Nicotinamide adenine dinucleotide phosphate + R Mevalonate in the cytosol. Hydroxymethylglutaryl CoA reductase (ir) (EC 1.1.1.34), encoded by WP_062422003.1.
- 5-Formamido-1-(5-phospho-D-ribosyl)imidazole-4-carboxamide -> H2O + IMP in the cytosol. IMP cyclohydrolase (EC 3.5.4.10), encoded by WP_062422911.1.
- (S)-2-Acetolactate + H+ + Nicotinamide adenine dinucleotide phosphate - reduced -> (R)-2,3-Dihydroxy-3-methylbutanoate + Nicotinamide adenine dinucleotide phosphate in the cytosol. Acetohydroxy acid isomeroreductase (EC 1.1.1.86), no gene assigned.
- 3-Phospho-D-glyceroyl phosphate + ADP <-> 3-Phospho-D-glycerate + ATP in the cytosol. Phosphoglycerate kinase, encoded by WP_062420505.1.
- 3-Phospho-D-glycerate <-> D-Glycerate 2-phosphate in the cytosol. Phosphoglycerate mutase (EC 5.4.2.12), encoded by WP_062531842.1.
- D-Glucose 6-phosphate + H2O -> D-Glucose + Phosphate in the cytosol. PPGKr (EC 3.1.3.9), encoded by WP_062420796.1.
- Acetaldehyde + H2O + Ferredoxin (oxidized form 4:2) -> Acetate + 3 H+ + Ferredoxin (reduced form 4:2) in the cytosol. Acetaldehyde:ferredoxin oxidoreductase, encoded by WP_081419800.1.
- H+ + Nicotinamide adenine dinucleotide - reduced + 2 Nicotinamide adenine dinucleotide phosphate + Ferredoxin (reduced form 4:2) -> Nicotinamide adenine dinucleotide + 2 Nicotinamide adenine dinucleotide phosphate - reduced + Ferredoxin (oxidized form 4:2) in the cytosol. Ferredoxin : nadp reductase, encoded by WP_062421492.1.